A KEGG organism pathway
Organism: Halomonas profundus (Prokaryotes > Bacteria > other Gammaproteobacteria > Halomonas)
Genes are placed on KEGG's reference pathway by orthology. The organism may not use every step.

Reaction sequence 1:
1) 3-Phospho-D-glycerate => 3-Phosphonooxypyruvate. 3-Phospho-D-glycerate + NAD+ <=> 3-Phosphonooxypyruvate + NADH + H+ (R01513, EC 1.1.1.95). Catalysed by D-3-phosphoglycerate dehydrogenase / 2-oxoglutarate reductase: LMS44_15840, LMS44_21625, serA (LMS44_22225).
2) 3-Phosphonooxypyruvate => O-Phospho-L-serine. O-Phospho-L-serine + 2-Oxoglutarate <=> 3-Phosphonooxypyruvate + L-Glutamate (R04173, EC 2.6.1.52). Catalysed by phosphoserine aminotransferase: serC (LMS44_10265).
3) O-Phospho-L-serine => L-Serine. O-Phospho-L-serine + H2O <=> L-Serine + Orthophosphate (R00582, EC 3.1.3.3). Catalysed by phosphoserine phosphatase: serB (LMS44_08245).

Reaction sequence 2 (genes listed for only part of it):
1) Glycine => L-Serine. 5,10-Methylenetetrahydrofolate + Glycine + H2O <=> Tetrahydrofolate + L-Serine (R00945, EC 2.1.2.1). Catalysed by glycine hydroxymethyltransferase: LMS44_06930, LMS44_21000.
2) L-Serine => Hydroxypyruvate. Reaction R00588. No gene is listed for this step.
3) Hydroxypyruvate => D-Glycerate. D-Glycerate + NAD+ <=> Hydroxypyruvate + NADH + H+ (R01388, EC 1.1.1.29). Catalysed by glycerate dehydrogenase: LMS44_11210.
4) D-Glycerate => 2-Phospho-D-glycerate. Reaction R08572. No gene is listed for this step.
5) 2-Phospho-D-glycerate <=> Phosphoenolpyruvate. 2-Phospho-D-glycerate <=> Phosphoenolpyruvate + H2O (R00658, EC 4.2.1.11). Catalysed by enolase 1/2/3: eno (LMS44_03500).
6) Phosphoenolpyruvate => Oxaloacetate. Orthophosphate + Oxaloacetate <=> H2O + Phosphoenolpyruvate + CO2 (R00345, EC 4.1.1.31). Catalysed by phosphoenolpyruvate carboxylase: ppc (LMS44_09230).
7) Oxaloacetate => (S)-Malate. (S)-Malate + NAD+ <=> Oxaloacetate + NADH + H+ (R00342, EC 1.1.1.37). Catalysed by malate dehydrogenase: LMS44_07370.
8) (S)-Malate => L-Malyl-CoA. Reaction R01256. No gene is listed for this step.
9) L-Malyl-CoA => Glyoxylate. Reaction R00473. No gene is listed for this step.
10) Glyoxylate => Glycine. Reaction R00588. No gene is listed for this step.

Reaction sequence 3 (genes listed for only part of it):
1) D-Ribulose 5-phosphate + Formaldehyde => D-arabino-Hex-3-ulose 6-phosphate. Reaction R05338. No gene is listed for this step.
2) D-arabino-Hex-3-ulose 6-phosphate => D-Fructose 6-phosphate. Reaction R05339. No gene is listed for this step.
3) D-Fructose 6-phosphate => D-Fructose 1,6-bisphosphate. ATP + D-Fructose 6-phosphate <=> ADP + D-Fructose 1,6-bisphosphate (R00756, EC 2.7.1.11). Catalysed by ATP-dependent phosphofructokinase / diphosphate-dependent phosphofructokinase: LMS44_10140.
4) D-Fructose 1,6-bisphosphate <=> D-Glyceraldehyde 3-phosphate. D-Fructose 1,6-bisphosphate <=> Glycerone phosphate + D-Glyceraldehyde 3-phosphate (R01068, EC 4.1.2.13). Catalysed by fructose-bisphosphate aldolase, class II: fba (LMS44_00265); fructose-bisphosphate aldolase, class I: LMS44_19860.

Further reactions:
* Acetate <=> Acetyl phosphate. ATP + Acetate <=> ADP + Acetyl phosphate (R00315, EC 2.7.2.1). Catalysed by acetate kinase: LMS44_05550.
* Acetyl phosphate <=> Acetyl-CoA. Acetyl-CoA + Orthophosphate <=> CoA + Acetyl phosphate (R00230, EC 2.3.1.8). Catalysed by phosphate acetyltransferase: pta (LMS44_05545).
* Acetate <=> Acetyl-CoA. ATP + Acetate + CoA <=> AMP + Diphosphate + Acetyl-CoA (R00235, EC 6.2.1.1). Catalysed by acetyl-CoA synthetase: LMS44_14175, acs (LMS44_17585).
* (2R)-3-Sulfolactate => 3-Sulfopyruvate. (2R)-3-Sulfolactate + NAD+ <=> 3-Sulfopyruvate + NADH + H+ (R07136, EC 1.1.1.37). Catalysed by malate dehydrogenase: LMS44_07370.
* L-Serine => 5,10-Methylenetetrahydromethanopterin. L-Serine + 5,6,7,8-Tetrahydromethanopterin <=> 5,10-Methylenetetrahydromethanopterin + Glycine + H2O (R09099, EC 2.1.2.1). Catalysed by glycine hydroxymethyltransferase: LMS44_06930, LMS44_21000.
* 2-Phospho-D-glycerate <=> 3-Phospho-D-glycerate (R01518, EC 5.4.2.11, 5.4.2.12). Catalysed by 2,3-bisphosphoglycerate-dependent phosphoglycerate mutase: LMS44_07875; 2,3-bisphosphoglycerate-independent phosphoglycerate mutase: gpmI (LMS44_00160).
* Formate => CO2. Formate + NAD+ <=> H+ + CO2 + NADH (R00519, EC 1.17.1.9). Catalysed by formate dehydrogenase major subunit: LMS44_19640, fdhF (LMS44_21025), fdhF (LMS44_21970); formate dehydrogenase iron-sulfur subunit: fdh3B (LMS44_19635), LMS44_21965; formate dehydrogenase subunit delta: LMS44_21980; formate dehydrogenase subunit gamma: LMS44_19630; formate dehydrogenase beta subunit: LMS44_21030.
* Pyruvate => Phosphoenolpyruvate. ATP + Pyruvate + H2O <=> AMP + Phosphoenolpyruvate + Orthophosphate (R00199, EC 2.7.9.2). Catalysed by pyruvate, water dikinase: ppsA (LMS44_12380).
* Formaldehyde => Formate. Formaldehyde + NAD+ + H2O <=> Formate + NADH + H+ (R00604, EC 1.2.1.46). Catalysed by glutathione-independent formaldehyde dehydrogenase: fdhA (LMS44_21035).
* S-(Hydroxymethyl)glutathione => S-Formylglutathione. S-(Hydroxymethyl)glutathione + NAD+ <=> S-Formylglutathione + NADH + H+ (R06983, EC 1.1.1.284). Catalysed by S-(hydroxymethyl)glutathione dehydrogenase / alcohol dehydrogenase: LMS44_16615.
* S-Formylglutathione => Formate. S-Formylglutathione + H2O <=> Formate + Glutathione (R00527, EC 3.1.2.12). Catalysed by S-formylglutathione hydrolase: fghA (LMS44_16610).

This pathway is Methane metabolism - Halomonas profundus.
KEGG pathway hpro00680
Class: Metabolism > Energy metabolism

Modules complete in this genome:
* Serine biosynthesis, glycerate-3P => serine (M00020)
